Organism: Ancylomarina subtilis. Proteins placed by automatic annotation (unreviewed entries).

Sub-pathway: formate from pyruvate
Step 1 of 1: formate C-acetyltransferase (EC 2.3.1.54). Genes: EV201_0475 (A0A4Q7VIG5)
  formate + acetyl-CoA = pyruvate + CoA [RHEA:11844]

Pathway: pyruvate fermentation (fermentation) in Ancylomarina subtilis.
